Pathway: Alanine, aspartate and glutamate metabolism - Oncorhynchus kisutch (coho salmon)
KEGG pathway oki00250
Organism: Oncorhynchus kisutch (coho salmon) (Eukaryotes > Animals > Fishes > other Teleostei)
The steps and any description are KEGG's general ones. This genome's genes are matched to them by orthology.
Class: Metabolism > Amino acid metabolism

GABA (gamma-Aminobutyrate) shunt (module M00027, complete in this genome)
(1) L-Glutamate => 4-Aminobutanoate. L-Glutamate <=> 4-Aminobutanoate + CO2 (R00261, EC 4.1.1.15). Catalysed by glutamate decarboxylase: gad1a (109866579), 109871004, 109872213, 109874694, 109874695, 109875419, gad2 (109899408).
(2) 4-Aminobutanoate <=> Succinate semialdehyde. 4-Aminobutanoate + 2-Oxoglutarate <=> Succinate semialdehyde + L-Glutamate (R01648, EC 2.6.1.19). Catalysed by 4-aminobutyrate aminotransferase / (S)-3-amino-2-methylpropionate transaminase: 109876510, 116359922, 116362115, 116375800.
(3) Succinate semialdehyde => Succinate. Succinate semialdehyde + NAD+ + H2O <=> Succinate + NADH + H+ (R00713, EC 1.2.1.24). Catalysed by succinate-semialdehyde dehydrogenase: aldh5a1 (109901965), 109908140.

Further reactions
L-Glutamate <=> Ammonia + 2-Oxoglutarate. L-Glutamate + NAD+ + H2O <=> 2-Oxoglutarate + Ammonia + NADH + H+ (R00243, EC 1.4.1.3). Catalysed by glutamate dehydrogenase (NAD(P)+): 109865103, 109870549, 109889864, 109899669.
L-Glutamate <=> Ammonia + 2-Oxoglutarate. L-Glutamate + NADP+ + H2O <=> 2-Oxoglutarate + Ammonia + NADPH + H+ (R00248, EC 1.4.1.3). Catalysed by glutamate dehydrogenase (NAD(P)+): 109865103, 109870549, 109889864, 109899669.
L-Glutamate => L-Glutamine. ATP + L-Glutamate + Ammonia <=> ADP + Orthophosphate + L-Glutamine (R00253, EC 6.3.1.2). Catalysed by glutamine synthetase: 109868556, 109872039, 109874684, 109898074, glulb (109902764).
L-Glutamine => Ammonia + L-Glutamate. L-Glutamine + H2O <=> L-Glutamate + Ammonia (R00256, EC 3.5.1.2, 6.3.5.5). Catalysed by glutaminase: glsb (109865731), glsl (109866853), 109869750, 109890651, 109891451, 109899758, 109906680, gls2a (109907800); carbamoyl-phosphate synthase / aspartate carbamoyltransferase / dihydroorotase: cad (109866262), 109900780.
Ammonia => Carbamoyl phosphate. 2 ATP + Ammonia + CO2 + H2O <=> 2 ADP + Orthophosphate + Carbamoyl phosphate (R00149, EC 6.3.4.16). Catalysed by carbamoyl-phosphate synthase (ammonia): cps1 (109868274).
L-Glutamine => Carbamoyl phosphate. 2 ATP + L-Glutamine + HCO3- + H2O <=> 2 ADP + Orthophosphate + L-Glutamate + Carbamoyl phosphate (R00575, EC 6.3.5.5). Catalysed by carbamoyl-phosphate synthase / aspartate carbamoyltransferase / dihydroorotase: cad, 109900780.
2-Oxoglutaramate => 2-Oxoglutarate. 2-Oxoglutaramate + H2O <=> 2-Oxoglutarate + Ammonia (R00269, EC 3.5.1.3). Catalysed by omega-amidase: nit2 (109881580).
L-Glutamine => D-Glucosamine 6-phosphate. L-Glutamine + D-Fructose 6-phosphate <=> L-Glutamate + D-Glucosamine 6-phosphate (R00768, EC 2.6.1.16). Catalysed by glutamine---fructose-6-phosphate transaminase (isomerizing): gfpt2 (109878732), 109879480, 109882117, 109895885, 109910022.
L-Glutamine => 5-Phosphoribosylamine. 5-Phosphoribosylamine + Diphosphate + L-Glutamate <=> L-Glutamine + 5-Phospho-alpha-D-ribose 1-diphosphate + H2O (R01072, EC 2.4.2.14). Catalysed by amidophosphoribosyltransferase: ppat (109898039), 109902725.
(S)-1-Pyrroline-5-carboxylate <=> L-Glutamate. (S)-1-Pyrroline-5-carboxylate + NAD+ + 2 H2O <=> L-Glutamate + NADH + H+ (R00707, EC 1.2.1.88). Catalysed by 1-pyrroline-5-carboxylate dehydrogenase: 109891056, aldh4a1 (109896479).
(S)-1-Pyrroline-5-carboxylate <=> L-Glutamate. (S)-1-Pyrroline-5-carboxylate + NADP+ + 2 H2O <=> L-Glutamate + NADPH + H+ (R00708, EC 1.2.1.88). Catalysed by 1-pyrroline-5-carboxylate dehydrogenase: 109891056, aldh4a1.
Citrate => beta-Citryl-L-glutamate. ATP + Citrate + L-Glutamate <=> ADP + Orthophosphate + beta-Citryl-L-glutamate (R10677, EC 6.3.1.17). Catalysed by beta-citrylglutamate/N-acetylaspartylglutamate synthase: 109869491, 109907940.
L-Alanine <=> Pyruvate. L-Alanine + 2-Oxoglutarate <=> Pyruvate + L-Glutamate (R00258, EC 2.6.1.2). Catalysed by alanine transaminase: 109871471, 109875353, 109886229, 109886890, 109895491, 109899279, 109902804, si:ch211-217a12.1 (109909845), 116358651, 116358652.
L-Alanine => Pyruvate. L-Alanine + Glyoxylate <=> Pyruvate + Glycine (R00369, EC 2.6.1.44). Catalysed by alanine-glyoxylate transaminase / (R)-3-amino-2-methylpropionate-pyruvate transaminase: agxt2 (109892312); alanine-glyoxylate transaminase / serine-glyoxylate transaminase / serine-pyruvate transaminase: agxtb (109875060), agxta (109881853).
2-Oxosuccinamate => Oxaloacetate. 2-Oxosuccinamate + H2O <=> Oxaloacetate + Ammonia (R00348, EC 3.5.1.3). Catalysed by omega-amidase: nit2.
L-Aspartate <=> Oxaloacetate. L-Aspartate + 2-Oxoglutarate <=> Oxaloacetate + L-Glutamate (R00355, EC 2.6.1.1). Catalysed by aspartate aminotransferase, cytoplasmic: 109876934, 109882343, got1l1 (109895116), got1 (109898898), 116352943; aspartate aminotransferase, mitochondrial: got2a (109867099), 109882441, 109888368, 109889340.
L-Aspartate => Oxaloacetate. L-Aspartate + H2O + Oxygen <=> Oxaloacetate + Ammonia + Hydrogen peroxide (R00357, EC 1.4.3.2). Catalysed by L-amino-acid oxidase: il4i1 (109909049), 116353633.
D-Aspartate => Oxaloacetate. D-Aspartate + H2O + Oxygen <=> Oxaloacetate + Ammonia + Hydrogen peroxide (R00359, EC 1.4.3.1). Catalysed by D-aspartate oxidase: ddo (109904296).
L-Asparagine => L-Aspartate. L-Asparagine + H2O <=> L-Aspartate + Ammonia (R00485, EC 3.5.1.1). Catalysed by L-asparaginase / beta-aspartyl-peptidase: 109888970, asrgl1 (109889929), 109898905.
L-Aspartate => N-Acetyl-L-aspartate. Acetyl-CoA + L-Aspartate <=> CoA + N-Acetyl-L-aspartate (R00487, EC 2.3.1.17). Catalysed by aspartate N-acetyltransferase: 109896437, 109906864, 116372057.
N-Acetyl-L-aspartate => L-Aspartate. N-Acetyl-L-aspartate + H2O <=> Acetate + L-Aspartate (R00488, EC 3.5.1.15). Catalysed by aspartoacylase: aspa (109872975).
L-Aspartate <=> L-Asparagine. ATP + L-Aspartate + L-Glutamine + H2O <=> AMP + Diphosphate + L-Asparagine + L-Glutamate (R00578, EC 6.3.5.4). Catalysed by asparagine synthase (glutamine-hydrolysing): 109903477, 109907366.
L-Aspartate => N6-(1,2-Dicarboxyethyl)-AMP. GTP + IMP + L-Aspartate <=> GDP + Orthophosphate + N6-(1,2-Dicarboxyethyl)-AMP (R01135, EC 6.3.4.4). Catalysed by adenylosuccinate synthase: 109866625, adss2 (109869885), 109872889, 109873943, 109875864, 109894539, 109900813, 109904002.
N6-(1,2-Dicarboxyethyl)-AMP => Fumarate. N6-(1,2-Dicarboxyethyl)-AMP <=> Fumarate + AMP (R01083, EC 4.3.2.2). Catalysed by adenylosuccinate lyase: adsl (109893194), 109898284.
L-Aspartate => N-Carbamoyl-L-aspartate. Carbamoyl phosphate + L-Aspartate <=> Orthophosphate + N-Carbamoyl-L-aspartate (R01397, EC 2.1.3.2). Catalysed by carbamoyl-phosphate synthase / aspartate carbamoyltransferase / dihydroorotase: cad, 109900780.
L-Aspartate => N-(L-Arginino)succinate. ATP + L-Citrulline + L-Aspartate <=> AMP + Diphosphate + N-(L-Arginino)succinate (R01954, EC 6.3.4.5). Catalysed by argininosuccinate synthase: ass1 (109873821).
N-(L-Arginino)succinate => Fumarate. N-(L-Arginino)succinate <=> Fumarate + L-Arginine (R01086, EC 4.3.2.1). Catalysed by argininosuccinate lyase: asl (109864446).
N-Acetyl-L-aspartate => N-Acetylaspartylglutamate. ATP + N-Acetyl-L-aspartate + L-Glutamate <=> ADP + Orthophosphate + N-Acetylaspartylglutamate (R10678, EC 6.3.2.41). Catalysed by beta-citrylglutamate/N-acetylaspartylglutamate synthase: 109869491, 109907940.

Compounds on the reference map, across all species
Ammonia; Pyruvate; L-Glutamate; 2-Oxoglutarate; Oxaloacetate; L-Alanine; Succinate; L-Aspartate; L-Glutamine; Fumarate; L-Asparagine; Citrate; Carbamoyl phosphate; Succinate semialdehyde; 4-Aminobutanoate; D-Glucosamine 6-phosphate; D-Aspartate; N-Carbamoyl-L-aspartate; 2-Oxoglutaramate; N-Acetyl-L-aspartate; 2-Oxosuccinamate; 5-Phosphoribosylamine; N-(L-Arginino)succinate; N6-(1,2-Dicarboxyethyl)-AMP; (S)-1-Pyrroline-5-carboxylate; N-Acetylaspartylglutamate; beta-Citryl-L-glutamate; N-Acetylaspartylglutamylglutamate

Modules complete in this genome
GABA (gamma-Aminobutyrate) shunt (M00027)

Related pathways
Glycolysis / Gluconeogenesis; Citrate cycle (TCA cycle); Arginine biosynthesis; Purine metabolism; Pyrimidine metabolism; Glycine, serine and threonine metabolism; Arginine and proline metabolism; Histidine metabolism; beta-Alanine metabolism; D-Amino acid metabolism; Glutathione metabolism; Amino sugar and nucleotide sugar metabolism; Pyruvate metabolism; Glyoxylate and dicarboxylate metabolism; Butanoate metabolism; C5-Branched dibasic acid metabolism; Nicotinate and nicotinamide metabolism; Pantothenate and CoA biosynthesis; Porphyrin metabolism; Nitrogen metabolism
